Organism: Physcomitrium patens
Source: MapMan bin assignment (MapMan store resource 542)

Biosynthesis (1):
pp3c9_10620v3.1

Transport (5):
pp3c10_7340v3.1 pp3c19_2790v3.1 pp3c13_16630v3.1 pp3c3_21140v3.1 pp3c4_8080v3.1

MapMan bin: Phytohormone action > salicylic acid
Identifier: 11.8
Parent bin: Phytohormone action
Child terms with annotated genes: Phytohormone action > salicylic acid > biosynthesis (1); Phytohormone action > salicylic acid > transport (5)
